DTMP biosynthesis via salvage pathway in Mesorhizobium tamadayense

Class: Pyrimidine metabolism. Proteins placed by automatic annotation (unreviewed entries).

Sub-pathway: dTMP from thymine
Step 1 of 2: thymidine phosphorylase (EC 2.4.2.4); pyrimidine-nucleoside phosphorylase (EC 2.4.2.2). Genes: deoA (EH240_00660, A0A3P3GA81)
  thymidine + phosphate = 2-deoxy-alpha-D-ribose 1-phosphate + thymine [RHEA:16037]
